Biosynthesis of type II polyketide products in Pseudomonas tohonis
Subsystem of 2725477.13 (emmamglass/ProbioticsAndWomensHealth), a genome-scale metabolic model of Pseudomonas tohonis. It holds 4 reactions and 3 genes.
The model file names no subsystems; reactions are grouped by the subsystem or pathway that their identifiers have in BiGG, VMH, KEGG or MetaCyc, so a group may be only a fragment of its pathway.
The model names genes by KEGG entries, such as sct:SCAT_p0753. These are probably homologs, not this organism's own genes.

- epsilon-Rhodomycin T + H2O <-> 15-Demethoxy-epsilon-rhodomycin + H+ + Methanol in the cytosol. epsilon-rhodomycin-T acylhydrolase, encoded by ag:AAA83422.
- Plicamycin -> 4'-keto-mithramycin + 2 H+ in the cytosol. R09354, encoded by ag:CAK50787.
- (S)-Hemiketal -> (S)-4-(3'-acetyl-5'-hydroxy-4'-oxo-1',4'-dihydronapthalen-2'-yl)-3-hydroxybutanoate in the cytosol. R09307, encoded by sct:SCAT_p0753.
- (S)-Hemiketal -> (S)-DNPA + H2O in the cytosol. R09308 (EC 4.2.1.-), encoded by sct:SCAT_p0753.